Organism: Solanum tuberosum
Source: MapMan bin assignment (Mercator4 v7, UniTato)

6 (1):
Soltu.DM.05G027030

1 (2):
Soltu.DM.06G026830, Soltu.DM.03G026030

Component *(HHP1) (2):
Soltu.DM.11G026590 Soltu.DM.05G025240

3 (1):
Soltu.DM.06G034900

4 (4):
Soltu.DM.01G023010, Soltu.DM.01G023020, Soltu.DM.01G023000, Soltu.DM.05G019140

Component *(SANT1/2/++) (1):
Soltu.DM.01G022050

MapMan bin: Chromatin organisation > post-translational histone modification > histone acetylation > HD1-type histone deacetylase activities > class-I histone deacetylase activities > HDA6 histone deacetylation complex
Identifier: 11.3.2.3.1.3
Parent bin: Chromatin organisation > post-translational histone modification > histone acetylation > HD1-type histone deacetylase activities > class-I histone deacetylase activities
Child terms with annotated genes: 11 > 3 > 2 > 3 > 1 > 3 > 6 (1); 11 > 3 > 2 > 3 > 1 > 3 > 1 (2); Chromatin organisation > post-translational histone modification > histone acetylation > HD1-type histone deacetylase activities > class-I histone deacetylase activities > HDA6 histone deacetylation complex > component *(HHP1) (2); 11 > 3 > 2 > 3 > 1 > 3 > 3 (1); 11 > 3 > 2 > 3 > 1 > 3 > 4 (4); Chromatin organisation > post-translational histone modification > histone acetylation > HD1-type histone deacetylase activities > class-I histone deacetylase activities > HDA6 histone deacetylation complex > component *(SANT1/2/++) (1)
